One subsystem of EMBL GEMs Melaminivora alkalimesophila CY1, a genome-scale metabolic model of Melaminivora alkalimesophila CY1: 59 reactions and 3 genes.
The model file names no subsystems; reactions are grouped by the subsystem or pathway that their identifiers have in BiGG, VMH, KEGG or MetaCyc, so a group may be only a fragment of its pathway.

- Acetate [extracellular space] <-> Acetate [periplasm]. Acetate transport via diffusion (extracellular to periplasm), encoded by WP_019375154.1 or WP_040436259.1.
- L-Alanine [extracellular space] <-> L-Alanine [periplasm]. L-alanine transport via diffusion (extracellular to periplasm), no gene assigned.
- L-Asparagine [extracellular space] <-> L-Asparagine [periplasm]. L-asparagine transport via diffusion (extracellular to periplasm), no gene assigned.
- Arsenite [extracellular space] <-> Arsenite [periplasm]. Arsenite transport via diffusion (extracellular to periplasm), no gene assigned.
- Butyrate (n-C4:0) [extracellular space] <-> Butyrate (n-C4:0) [periplasm]. Butyrate transport via diffusion (extracellular to periplasm), encoded by WP_019375154.1 or WP_040436259.1.
- Calcium [extracellular space] <-> Calcium [periplasm]. Calcium (Ca+2) transport via diffusion (extracellular to periplasm) (EC 3.6.3.8), encoded by WP_019375154.1 or WP_040436259.1.
- Chloride [extracellular space] <-> Chloride [periplasm]. Chloride (Cl-1) transport via diffusion (extracellular to periplasm), encoded by WP_019375154.1 or WP_040436259.1.
- CO2 [extracellular space] <-> CO2 [periplasm]. CO2 transport via diffusion (extracellular to periplasm), encoded by WP_019375154.1 or WP_040436259.1.
- Co2+ [extracellular space] <-> Co2+ [periplasm]. Cobalt (Co+2) transport via diffusion (extracellular to periplasm), encoded by WP_019375154.1 or WP_040436259.1.
- Cu2+ [extracellular space] <-> Cu2+ [periplasm]. Copper (Cu+2) transport via diffusion (extracellular to periplasm), encoded by WP_019375154.1 or WP_040436259.1.
- Decanoate (n-C10:0) [extracellular space] <-> Decanoate (n-C10:0) [periplasm]. Decanoate transport via diffusion (extracellular to periplasm), no gene assigned.
- Ethanol [extracellular space] <-> Ethanol [periplasm]. Ethanol transport via diffusion (extracellular to periplasm), encoded by WP_019375154.1 or WP_040436259.1.
- Fe2+ [extracellular space] <-> Fe2+ [periplasm]. Iron (II) transport via diffusion (extracellular to periplasm), encoded by WP_019375154.1 or WP_040436259.1.
- Fe3+ [extracellular space] <-> Fe3+ [periplasm]. Iron (III) transport via diffusion (extracellular to periplasm), encoded by WP_019375154.1 or WP_040436259.1.
- Formamide [extracellular space] <-> Formamide [periplasm]. Formamide transport via diffusion extracellular to periplasm, no gene assigned.
- Sn-Glycero-3-phosphocholine [extracellular space] <-> Sn-Glycero-3-phosphocholine [periplasm]. Glycero-3-phosphocholine transport via diffusion (extracellular to periplasm), no gene assigned.
- Sn-Glycero-3-phospho-1-inositol [extracellular space] <-> Sn-Glycero-3-phospho-1-inositol [periplasm]. Glycero-3-phospho-1-inositol transport via diffusion (extracellular to periplasm), no gene assigned.
- Glycerophosphoserine [extracellular space] <-> Glycerophosphoserine [periplasm]. Glycerophosphserine transport via diffusion (extracellular to periplasm), no gene assigned.
- D-Glucose [extracellular space] <-> D-Glucose [periplasm]. Glucose transport via diffusion (extracellular to periplasm), no gene assigned.
- D-Glucuronate [extracellular space] <-> D-Glucuronate [periplasm]. D-glucuronat transport via diffusion (extracellular to periplasm), encoded by WP_019375154.1 or WP_040436259.1.
- L-Glutamine [extracellular space] <-> L-Glutamine [periplasm]. L-glutamine transport via diffusion (extracellular to periplasm), no gene assigned.
- Glycerol 2-phosphate [extracellular space] <-> Glycerol 2-phosphate [periplasm]. Glycerol-2-phosphate transport via diffusion (extracellular to periplasm), no gene assigned.
- Glycerol [extracellular space] <-> Glycerol [periplasm]. Glycerol transport via diffusion (extracellular to periplasm), encoded by WP_019375154.1 or WP_040436259.1.
- H2O [extracellular space] <-> H2O [periplasm]. H2O transport via diffusion (extracellular to periplasm), encoded by WP_019373159.1 or WP_019375154.1 or WP_040436259.1 (can also be spontaneous).
- H2 [extracellular space] <-> H2 [periplasm]. Hydrogen transport via diffusion (extracellular to periplasm), encoded by WP_019375154.1 or WP_040436259.1.
- 3-hydroxycinnamic acid [extracellular space] <-> 3-hydroxycinnamic acid [periplasm]. 3-hydroxycinnamic acid transport via diffusion (extracellular to periplasm), no gene assigned.
- L-Histidine [extracellular space] <-> L-Histidine [periplasm]. L-histidine transport via diffusion (extracellular to periplasm), no gene assigned.
- H+ [extracellular space] <-> H+ [periplasm]. Proton transport via diffusion (extracellular to periplasm), encoded by WP_019375154.1 or WP_040436259.1.
- Hexanoate (n-C6:0) [extracellular space] <-> Hexanoate (n-C6:0) [periplasm]. Hexanoate transport via diffusion (extracellular to periplasm), no gene assigned.
- Hypoxanthine [extracellular space] <-> Hypoxanthine [periplasm]. Hypoxanthine transport via diffusion (extracellular to periplasm), encoded by WP_019375154.1 or WP_040436259.1.
- L-Isoleucine [extracellular space] <-> L-Isoleucine [periplasm]. L-isoleucine transport via diffusion (extracellular to periplasm), encoded by WP_019375154.1 or WP_040436259.1.
- Potassium [extracellular space] <-> Potassium [periplasm]. Potassium transport via diffusion (extracellular to periplasm), encoded by WP_019375154.1 or WP_040436259.1.
- L-Leucine [extracellular space] <-> L-Leucine [periplasm]. L-leucine transport via diffusion (extracellular to periplasm), encoded by WP_019375154.1 or WP_040436259.1.
- L-Lysine [extracellular space] <-> L-Lysine [periplasm]. L-lysine transport via diffusion (extracellular to periplasm), encoded by WP_019375154.1 or WP_040436259.1.
- Methanol [extracellular space] <-> Methanol [periplasm]. Methanol transport via diffusion (extracellular to periplasm), encoded by WP_019375154.1 or WP_040436259.1.
- Magnesium [extracellular space] <-> Magnesium [periplasm]. Magnesium (Mg+2) transport via diffusion (extracellular to periplasm), encoded by WP_019375154.1 or WP_040436259.1.
- Mn2+ [extracellular space] <-> Mn2+ [periplasm]. Manganese (Mn+2) transport via diffusion (extracellular to periplasm), encoded by WP_019375154.1 or WP_040436259.1.
- Molybdate [extracellular space] <-> Molybdate [periplasm]. Molybdate transport via diffusion (extracellular to periplasm), encoded by WP_019375154.1 or WP_040436259.1.
- Nitrous oxide [extracellular space] <-> Nitrous oxide [periplasm]. Nitrious oxide transport via diffusion (extracellular to periplasm), no gene assigned.
- Sodium [extracellular space] <-> Sodium [periplasm]. Sodium transport via diffusion (extracellular to periplasm), encoded by WP_019375154.1 or WP_040436259.1.
- Ammonium [extracellular space] <-> Ammonium [periplasm]. Ammonia transport via diffusion (extracellular to periplasm), encoded by WP_019375154.1 or WP_040436259.1 (can also be spontaneous).
- Nickel [extracellular space] <-> Nickel [periplasm]. Nickel transport via diffusion (extracellular to periplasm), encoded by WP_019375154.1 or WP_040436259.1.
- Nitrite [extracellular space] <-> Nitrite [periplasm]. Nitrite transport via diffusion (extracellular to periplasm), encoded by WP_019375154.1 or WP_040436259.1.
- Nitrate [extracellular space] <-> Nitrate [periplasm]. Nitrate transport via diffusion (extracellular to periplasm), encoded by WP_019375154.1 or WP_040436259.1.
- Octanoate (n-C8:0) [extracellular space] <-> Octanoate (n-C8:0) [periplasm]. Octanoate transport via diffusion (extracellular to periplasm), no gene assigned.
- Phosphate [extracellular space] <-> Phosphate [periplasm]. Phosphate transport via diffusion (extracellular to periplasm), encoded by WP_019375154.1 or WP_040436259.1.
- Propionate (n-C3:0) [extracellular space] <-> Propionate (n-C3:0) [periplasm]. Propionate transport via diffusion, encoded by WP_019375154.1 or WP_040436259.1.
- L-Prolinylglycine [extracellular space] <-> L-Prolinylglycine [periplasm]. L-Prolinylglycine transport via diffusion (extracellular to periplasm), no gene assigned.
- Pyruvate [extracellular space] <-> Pyruvate [periplasm]. Pyruvate transport via diffusion (extracellular to periplasm), encoded by WP_019375154.1 or WP_040436259.1.
- D-Ribose [extracellular space] <-> D-Ribose [periplasm]. Ribose transport via diffusion (extracellular to periplasm), no gene assigned.
- L-Serine [extracellular space] <-> L-Serine [periplasm]. L-serine transport via diffusion (extracellular to periplasm), no gene assigned.
- Sulfite [extracellular space] <-> Sulfite [periplasm]. Sulfite transport via diffusion (extracellular to periplasm), encoded by WP_019375154.1 or WP_040436259.1.
- Sulfate [extracellular space] <-> Sulfate [periplasm]. Sulfate transport via diffusion (extracellular to periplasm), encoded by WP_019375154.1 or WP_040436259.1.
- D-tartrate [extracellular space] <-> D-tartrate [periplasm]. D-tartrate transport via diffusion (extracellular to periplasm), no gene assigned.
- Taurine [extracellular space] <-> Taurine [periplasm]. Taurine transport via diffusion (extracellular to periplasm), encoded by WP_019375154.1 or WP_040436259.1.
- Thiosulfate [extracellular space] <-> Thiosulfate [periplasm]. Thiosulfate transport via diffusion (extracellular to periplasm), encoded by WP_019375154.1 or WP_040436259.1.
- Uracil [extracellular space] <-> Uracil [periplasm]. Uracil transport via diffusion (extracellular to periplasm), no gene assigned.
- L-Valine [extracellular space] <-> L-Valine [periplasm]. L-valine transport via diffusion (extracellular to periplasm), encoded by WP_019375154.1 or WP_040436259.1.
- Zinc [extracellular space] <-> Zinc [periplasm]. Zinc (Zn+2) transport via diffusion (extracellular to periplasm), encoded by WP_019375154.1 or WP_040436259.1.

Subsystem: Transport, Outer Membrane Porin